Hydrogen sulfide biosynthesis in Cryoendolithus antarcticus

Class: Sulfur metabolism. Proteins placed by automatic annotation (unreviewed entries).

Sub-pathway: sulfite from sulfate
Step 1 of 3: sulfate adenylyltransferase (EC 2.7.7.4); adenylyl-sulfate kinase (EC 2.7.1.25). Genes: MET3 (B0A48_13157, A0A1V8S9B8)
  sulfate + ATP + H(+) = adenosine 5'-phosphosulfate + diphosphate [RHEA:18133]
  adenosine 5'-phosphosulfate + ATP = 3'-phosphoadenylyl sulfate + ADP + H(+) [RHEA:24152]
Step 2 of 3: adenylyl-sulfate kinase (EC 2.7.1.25). Genes: B0A48_07962 (A0A1V8T0U0), B0A48_02723 (A0A1V8TL90)
  adenosine 5'-phosphosulfate + ATP = 3'-phosphoadenylyl sulfate + ADP + H(+) [RHEA:24152]
